Malonyl-CoA biosynthesis in Salegentibacter salinarum

Class: Lipid metabolism. Proteins placed by automatic annotation (unreviewed entries).

Sub-pathway: malonyl-CoA from acetyl-CoA
Step 1 of 1: biotin carboxylase (EC 6.3.4.14). Genes: APR41_01560 (A0A2N0U3X2)
  N(6)-biotinyl-L-lysyl-[protein] + hydrogencarbonate + ATP = N(6)-carboxybiotinyl-L-lysyl-[protein] + ADP + phosphate + H(+) [RHEA:13501]
Step 1 of 1: acetyl-CoA carboxytransferase (EC 2.1.3.15). Genes: accA (APR41_18430, A0A2N0TSZ5), accD (APR41_17390, A0A2N0TW17)
  N(6)-carboxybiotinyl-L-lysyl-[protein] + acetyl-CoA = N(6)-biotinyl-L-lysyl-[protein] + malonyl-CoA [RHEA:54728]

Not placed at a step:
Other members. Genes: APR41_10240 (A0A2N0TN55)
